L-arabinan degradation in Novipirellula herctigrandis

Class: Glycan metabolism. Proteins placed by automatic annotation (unreviewed entries).

Other members. Genes: abn-ts (CA13_66360, A0A5C5ZCU2)
